One subsystem of 16bestgem Saccharina latissima FEMALE, a genome-scale metabolic model of Saccharina latissima: 4 reactions and 14 genes.

- sucrose + H2O -> β-D-fructofuranose + D-glucopyranose in the cytosol. R06088, encoded by (S_latissima_F_contig218_6665_1) or (S_latissima_F_contig218_6664_1) or (S_latissima_F_contig1966_5776_1).
- β-D-fructofuranose + ATP -> H+ + β-D-fructofuranose 6-phosphate + ADP in the cytosol. ATP:D-fructose 6-phosphotransferase, encoded by (S_latissima_F_contig754_15381_1) or (S_latissima_F_contig249_7801_1) or (S_latissima_F_contig513_12802_1) or (S_latissima_F_contig108_668_1).
- α-D-glucose 6-phosphate <-> β-D-fructofuranose 6-phosphate in the cytosol. beta-D-Glucose 6-phosphate ketol-isomerase, encoded by (S_latissima_F_contig1618_4210_1) or (S_latissima_F_contig2287_7071_1) or (S_latissima_F_contig42_11440_1) or (S_latissima_F_contig618_13994_1) or (S_latissima_F_contig1618_4210_1 and S_latissima_F_contig2287_7071_1).
- D-glucopyranose + ATP -> D-glucopyranose 6-phosphate + ADP + H+ in the cytosol. ATP:D-glucose 6-phosphotransferase, encoded by (S_latissima_F_contig617_13978_1) or (S_latissima_F_contig513_12802_1) or (S_latissima_F_contig508_12708_1) or (S_latissima_F_contig2_5917_1) or (S_latissima_F_contig754_15381_1) or (S_latissima_F_contig108_668_1).

Genes: S_latissima_F_contig218_6665_1, S_latissima_F_contig218_6664_1, S_latissima_F_contig1966_5776_1, S_latissima_F_contig754_15381_1, S_latissima_F_contig249_7801_1, S_latissima_F_contig513_12802_1, S_latissima_F_contig108_668_1, S_latissima_F_contig617_13978_1, S_latissima_F_contig508_12708_1, S_latissima_F_contig2_5917_1, S_latissima_F_contig1618_4210_1, S_latissima_F_contig2287_7071_1, S_latissima_F_contig42_11440_1, S_latissima_F_contig618_13994_1

Subsystem: sucrose degradation III (sucrose invertase)